A KEGG organism pathway
Organism: Diachasma alloeum (Eukaryotes > Animals > Insects > Hymenoptera)
Derived from the reference map by orthology, which does not show that the pathway is active here.

Genes:
* 107035557: beta-galactosidase [K12309; EC 3.2.1.23]
* 107035691: chitooligosaccharidolytic beta-N-acetylglucosaminidase isoform X1 [K12373; EC 3.2.1.52]
* Hexo1 (107042128): chitooligosaccharidolytic beta-N-acetylglucosaminidase [K12373; EC 3.2.1.52]
* 107039484: beta-hexosaminidase subunit beta [K12373; EC 3.2.1.52]
* 107043279: hexosaminidase D [K14459; EC 3.2.1.52]
* 107046435: hexosaminidase D [K14459; EC 3.2.1.52]
* fdl (107042135): probable beta-hexosaminidase fdl [K20730; EC 3.2.1.52]
* alpha-Man-IIb (107040085): alpha-mannosidase 2 [K01191; EC 3.2.1.24]
* LManII (107043900): lysosomal alpha-mannosidase isoform X1 [K12311; EC 3.2.1.24]
* 107043933: lysosomal alpha-mannosidase [K12311; EC 3.2.1.24]
* beta-Man (107036968): beta-mannosidase [K01192; EC 3.2.1.25]
* ENGase (107048799): cytosolic endo-beta-N-acetylglucosaminidase isoform X1 [K01227; EC 3.2.1.96]
* 107044677: alpha-L-fucosidase [K01206; EC 3.2.1.51]
* Fuca (107044679): plasma alpha-L-fucosidase [K01206; EC 3.2.1.51]
* 107040133: N(4)-(Beta-N-acetylglucosaminyl)-L-asparaginase [K01444; EC 3.5.1.26]
* 107045382: lysosomal acid glucosylceramidase [K01201; EC 3.2.1.45]
* 107043956: non-lysosomal glucosylceramidase [K17108; EC 3.2.1.45]

This pathway is Other glycan degradation - Diachasma alloeum.
KEGG pathway dam00511
Class: Metabolism > Glycan biosynthesis and metabolism
